# Citrate cycle (TCA cycle) - Podospora anserina
KEGG pathway pan00020
Organism: Podospora anserina (Eukaryotes > Fungi > Ascomycetes > Sordariomycetes)
The steps and any description are KEGG's general ones. This genome's genes are matched to them by orthology.
Class: Metabolism > Carbohydrate metabolism

The citrate cycle (TCA cycle, Krebs cycle) is an important aerobic pathway for the final steps of the oxidation of carbohydrates and fatty acids. The cycle starts with acetyl-CoA, the activated form of acetate, derived from glycolysis and pyruvate oxidation for carbohydrates and from beta oxidation of fatty acids. The two-carbon acetyl group in acetyl-CoA is transferred to the four-carbon compound of oxaloacetate to form the six-carbon compound of citrate. In a series of reactions two carbons in citrate are oxidized to CO2 and the reaction pathway supplies NADH for use in the oxidative phosphorylation and other metabolic processes. The pathway also supplies important precursor metabolites including 2-oxoglutarate. At the end of the cycle the remaining four-carbon part is transformed back to oxaloacetate. According to the genome sequence data, many organisms seem to lack genes for the full cycle, but contain genes for specific segments.

## Citrate cycle (TCA cycle, Krebs cycle) (module M00009, complete in this genome)
Step 1: Acetyl-CoA + Oxaloacetate <=> Citrate. Citrate + CoA <=> Acetyl-CoA + H2O + Oxaloacetate (R00351, EC 2.3.3.1, 2.3.3.5). Catalysed by citrate synthase: PODANSg3467, PODANSg6517, PODANS72p205.
Step 2: Citrate <=> Isocitrate. Citrate <=> cis-Aconitate + H2O (R01325, EC 4.2.1.3). Catalysed by aconitate hydratase: PODANSg9278. Then: Isocitrate <=> cis-Aconitate + H2O (R01900, EC 4.2.1.3). Catalysed by aconitate hydratase: PODANSg9278. Alternatively: Citrate <=> Isocitrate (R01324, EC 4.2.1.3). Catalysed by aconitate hydratase: PODANSg9278.
Step 3: Isocitrate => 2-Oxoglutarate. Isocitrate + NADP+ <=> Oxalosuccinate + NADPH + H+ (R01899, EC 1.1.1.42). Catalysed by isocitrate dehydrogenase: PODANSg976. Then: Oxalosuccinate <=> 2-Oxoglutarate + CO2 (R00268, EC 1.1.1.42). Catalysed by isocitrate dehydrogenase: PODANSg976. Alternatively: Isocitrate + NADP+ <=> 2-Oxoglutarate + CO2 + NADPH + H+ (R00267, EC 1.1.1.42). Catalysed by isocitrate dehydrogenase: PODANSg976. Alternatively: Isocitrate + NAD+ <=> 2-Oxoglutarate + CO2 + NADH + H+ (R00709, EC 1.1.1.41). Catalysed by isocitrate dehydrogenase (NAD+): PODANSg09844, PODANSg7259.
Step 4: 2-Oxoglutarate + Enzyme N6-(lipoyl)lysine => [Dihydrolipoyllysine-residue succinyltransferase] S-succinyldihydrolipoyllysine. 2-Oxoglutarate + Thiamin diphosphate <=> 3-Carboxy-1-hydroxypropyl-ThPP + CO2 (R00621, EC 1.2.4.2). Catalysed by 2-oxoglutarate dehydrogenase E1 component: PODANSg7089. Then: 3-Carboxy-1-hydroxypropyl-ThPP + Enzyme N6-(lipoyl)lysine <=> [Dihydrolipoyllysine-residue succinyltransferase] S-succinyldihydrolipoyllysine + Thiamin diphosphate (R03316, EC 1.2.4.2). Catalysed by 2-oxoglutarate dehydrogenase E1 component: PODANSg7089. Alternatively: 2-Oxoglutarate + Enzyme N6-(lipoyl)lysine <=> [Dihydrolipoyllysine-residue succinyltransferase] S-succinyldihydrolipoyllysine + CO2 (R01700, EC 1.2.4.2). Catalysed by 2-oxoglutarate dehydrogenase E1 component: PODANSg7089.
Step 5: [Dihydrolipoyllysine-residue succinyltransferase] S-succinyldihydrolipoyllysine <=> Succinyl-CoA + Enzyme N6-(dihydrolipoyl)lysine. Succinyl-CoA + Enzyme N6-(dihydrolipoyl)lysine <=> CoA + [Dihydrolipoyllysine-residue succinyltransferase] S-succinyldihydrolipoyllysine (R02570, EC 2.3.1.61). Catalysed by 2-oxoglutarate dehydrogenase E2 component (dihydrolipoamide succinyltransferase): PODANSg9218.
Step 6: Enzyme N6-(dihydrolipoyl)lysine <=> Enzyme N6-(lipoyl)lysine. Enzyme N6-(dihydrolipoyl)lysine + NAD+ <=> Enzyme N6-(lipoyl)lysine + NADH + H+ (R07618, EC 1.8.1.4). Catalysed by dihydrolipoyl dehydrogenase: PODANSg9262.
Step 7: Succinyl-CoA <=> Succinate. GTP + Succinate + CoA <=> GDP + Orthophosphate + Succinyl-CoA (R00432, EC 6.2.1.4). Catalysed by succinyl-CoA synthetase alpha subunit: PODANSg8268, PODANSg5971; succinyl-CoA synthetase beta subunit: PODANSg6609. Alternatively: ITP + Succinate + CoA <=> IDP + Orthophosphate + Succinyl-CoA (R00727, EC 6.2.1.4). Catalysed by succinyl-CoA synthetase alpha subunit: PODANSg8268, PODANSg5971; succinyl-CoA synthetase beta subunit: PODANSg6609.
Step 8: Succinate <=> Fumarate. Quinone + Succinate <=> Hydroquinone + Fumarate (R02164, EC 1.3.5.1). Catalysed by succinate dehydrogenase (ubiquinone) flavoprotein subunit: PODANSg5625; succinate dehydrogenase (ubiquinone) iron-sulfur subunit: PODANSg5587; succinate dehydrogenase (ubiquinone) cytochrome b560 subunit: PODANSg8525; succinate dehydrogenase (ubiquinone) membrane anchor subunit: PODANSg09574.
Step 9: Fumarate <=> (S)-Malate. (S)-Malate <=> Fumarate + H2O (R01082, EC 4.2.1.2). Catalysed by fumarate hydratase, class II: PODANSg4428.
Step 10: (S)-Malate <=> Oxaloacetate. (S)-Malate + NAD+ <=> Oxaloacetate + NADH + H+ (R00342, EC 1.1.1.37). Catalysed by malate dehydrogenase: PODANSg5466, PODANSg6062.

## Pyruvate oxidation, pyruvate => acetyl-CoA (module M00307, complete in this genome)
Step 1: Pyruvate + Thiamin diphosphate => 2-(alpha-Hydroxyethyl)thiamine diphosphate. Pyruvate + Thiamin diphosphate <=> 2-(alpha-Hydroxyethyl)thiamine diphosphate + CO2 (R00014, EC 1.2.4.1). Catalysed by pyruvate dehydrogenase E1 component subunit alpha: PODANSg5406; pyruvate dehydrogenase E1 component subunit beta: PODANSg4052.
Step 2: 2-(alpha-Hydroxyethyl)thiamine diphosphate + Enzyme N6-(lipoyl)lysine <=> [Dihydrolipoyllysine-residue acetyltransferase] S-acetyldihydrolipoyllysine + Thiamin diphosphate (R03270, EC 1.2.4.1). Catalysed by pyruvate dehydrogenase E1 component subunit alpha: PODANSg5406; pyruvate dehydrogenase E1 component subunit beta: PODANSg4052.
Step 3: [Dihydrolipoyllysine-residue acetyltransferase] S-acetyldihydrolipoyllysine <=> Acetyl-CoA + Enzyme N6-(dihydrolipoyl)lysine. Acetyl-CoA + Enzyme N6-(dihydrolipoyl)lysine <=> CoA + [Dihydrolipoyllysine-residue acetyltransferase] S-acetyldihydrolipoyllysine (R02569, EC 2.3.1.12). Catalysed by pyruvate dehydrogenase E2 component (dihydrolipoyllysine-residue acetyltransferase): PODANSg6031.
- Alternative to steps 1-3: Pyruvate => Acetyl-CoA. Pyruvate + CoA + NAD+ <=> Acetyl-CoA + CO2 + NADH + H+ (R00209, EC 1.2.1.104). Catalysed by pyruvate dehydrogenase E1 component subunit alpha: PODANSg5406; pyruvate dehydrogenase E1 component subunit beta: PODANSg4052; dihydrolipoyl dehydrogenase: PODANSg9262; pyruvate dehydrogenase E2 component (dihydrolipoyllysine-residue acetyltransferase): PODANSg6031.
Step 4: Enzyme N6-(dihydrolipoyl)lysine <=> Enzyme N6-(lipoyl)lysine. Reaction R07618 (PODANSg9262), as in step 6 of module M00009.

## Further reactions
- Acetyl-CoA + Oxaloacetate <=> Citrate. ATP + Citrate + CoA <=> ADP + Orthophosphate + Acetyl-CoA + Oxaloacetate (R00352, EC 2.3.3.8). Catalysed by ATP citrate (pro-S)-lyase: PODANSg6775, PODANSg6774.
- Oxaloacetate => Phosphoenolpyruvate. ATP + Oxaloacetate <=> ADP + Phosphoenolpyruvate + CO2 (R00341, EC 4.1.1.49). Catalysed by phosphoenolpyruvate carboxykinase (ATP): PODANSg2883.
- Pyruvate => Oxaloacetate. ATP + Pyruvate + HCO3- <=> ADP + Orthophosphate + Oxaloacetate (R00344, EC 6.4.1.1). Catalysed by pyruvate carboxylase: PODANSg10109.

## Compounds on the reference map, across all species
Pyruvate; Acetyl-CoA; 2-Oxoglutarate; Oxaloacetate; Succinate; Thiamin diphosphate; Phosphoenolpyruvate; Succinyl-CoA; Fumarate; (S)-Malate; Citrate; Isocitrate; cis-Aconitate; 2-(alpha-Hydroxyethyl)thiamine diphosphate; Oxalosuccinate; 3-Carboxy-1-hydroxypropyl-ThPP; Enzyme N6-(lipoyl)lysine; Enzyme N6-(dihydrolipoyl)lysine; [Dihydrolipoyllysine-residue succinyltransferase] S-succinyldihydrolipoyllysine; [Dihydrolipoyllysine-residue acetyltransferase] S-acetyldihydrolipoyllysine

## Modules complete in this genome
- Citrate cycle, first carbon oxidation, oxaloacetate => 2-oxoglutarate (M00010)
- Citrate cycle, second carbon oxidation, 2-oxoglutarate => oxaloacetate (M00011)
- Gluconeogenesis, oxaloacetate => fructose-6P (M00003)
- Citrate cycle (TCA cycle, Krebs cycle) (M00009)
- Pyruvate oxidation, pyruvate => acetyl-CoA (M00307)

## Related pathways
- Glycolysis / Gluconeogenesis; Ascorbate and aldarate metabolism; Fatty acid biosynthesis; Fatty acid elongation; Fatty acid degradation; Oxidative phosphorylation; Arginine biosynthesis; Alanine, aspartate and glutamate metabolism; Valine, leucine and isoleucine degradation; Tyrosine metabolism; D-Amino acid metabolism; Glyoxylate and dicarboxylate metabolism
